Purine nucleoside salvage in Lysobacter antibioticus

Class: Purine metabolism. Proteins placed by automatic annotation (unreviewed entries).

Member: purine-nucleoside phosphorylase (EC 2.4.2.1). Genes: LA76x_3472 (A0A0S2FDH1)
  a purine D-ribonucleoside + phosphate = a purine nucleobase + alpha-D-ribose 1-phosphate [RHEA:19805]
